Alpha-ribazole biosynthesis in Litoreibacter ponti

Class: Nucleoside biosynthesis. Proteins placed by automatic annotation (unreviewed entries).

Sub-pathway: alpha-ribazole from 5,6-dimethylbenzimidazole
Step 1 of 2: nicotinate-nucleotide--dimethylbenzimidazole phosphoribosyltransferase (EC 2.4.2.21). Genes: cobT (C8N43_1275, A0A2T6BKN2)
  5,6-dimethylbenzimidazole + nicotinate beta-D-ribonucleotide = alpha-ribazole 5'-phosphate + nicotinate + H(+) [RHEA:11196]
